# CIDEB
Organism: Homo sapiens
Evidence: text mining, prediction, high-throughput screens or automatic expansion of pathway diagrams; not curated as such by hand
Identifier: Q9UHD4
Protein name: Lipid transferase CIDEB

Text-mined or predicted regulation:
1. Transcription factors without a cited paper, each regulates transcription of CIDEB: CCNT2, E2F6, GATA2, SPI1, TAL1 [ENCODE-distal]; HNF4A, HNF4G, TCF12 [ENCODE-proximal]; STAT1 [PAZAR, DoRothEA confidence D]